L-phenylalanine biosynthesis in Durio zibethinus

Class: Amino-acid biosynthesis. Proteins placed by automatic annotation (unreviewed entries).

Sub-pathway: L-phenylalanine from L-arogenate
Step 1 of 1: arogenate dehydratase (EC 4.2.1.91). Genes: LOC111282625 (A0A6P5XDV8), LOC111285940 (A0A6P5XT20), LOC111301220 (A0A6P5ZIX2), LOC111302105 (A0A6P5ZLJ4), LOC111303774 (A0A6P5ZU56)
  L-arogenate + H(+) = L-phenylalanine + CO2 + H2O [RHEA:12536]

Sub-pathway: phenylpyruvate from prephenate
Step 1 of 1: prephenate dehydratase (EC 4.2.1.51); arogenate dehydratase (EC 4.2.1.91). Genes: LOC111275203 (A0A6P5WJJ7), LOC111282625 (A0A6P5XDV7), LOC111285535 (A0A6P5XS34), LOC111301220 (A0A6P5ZJ59)
  prephenate + H(+) = 3-phenylpyruvate + CO2 + H2O [RHEA:21648]
  L-arogenate + H(+) = L-phenylalanine + CO2 + H2O [RHEA:12536]
